Ribosome 50S subunit in Verminephrobacter eiseniae EF01-2

Genome GCF_000015565.1 (Betaproteobacteria); 33 of 33 orthologous groups present.

- RplA, Ribosomal protein L1 (COG0081): VEIS_RS11060 (WP_011810012.1, 231 aa)
- RplB, Ribosomal protein L2 (COG0090): VEIS_RS06185 (WP_011809045.1, 274 aa)
- RplC, Ribosomal protein L3 (COG0087): VEIS_RS06170 (WP_011809042.1, 224 aa)
- RplD, Ribosomal protein L4 (COG0088): VEIS_RS06175 (WP_011809043.1, 206 aa)
- RplE, Ribosomal protein L5 (COG0094): VEIS_RS11335 (WP_011810064.1, 179 aa)
- RplF, Ribosomal protein L6P/L9E (COG0097): VEIS_RS11320 (WP_011810061.1, 177 aa)
- RplI, Ribosomal protein L9 (COG0359): VEIS_RS04840 (WP_011808773.1, 150 aa)
- RplJ, Ribosomal protein L10 (COG0244): VEIS_RS11065 (WP_011810013.1, 174 aa)
- RplK, Ribosomal protein L11 (COG0080): VEIS_RS11055 (WP_011810011.1, 143 aa)
- RplL, Ribosomal protein L7/L12 (COG0222): VEIS_RS11070 (WP_011810014.1, 124 aa)
- RplM, Ribosomal protein L13 (COG0102): VEIS_RS12835 (WP_011810380.1, 147 aa)
- RplN, Ribosomal protein L14 (COG0093): VEIS_RS11345 (WP_011810066.1, 122 aa)
- RplO, Ribosomal protein L15 (COG0200): VEIS_RS11300 (WP_011810057.1, 143 aa)
- RplP, Ribosomal protein L16/L10AE (COG0197): VEIS_RS06205 (WP_011809049.1, 138 aa)
- RplQ, Ribosomal protein L17 (COG0203): VEIS_RS11265 (WP_011810051.1, 133 aa)
- RplR, Ribosomal protein L18 (COG0256): VEIS_RS11315 (WP_011810060.1, 121 aa)
- RplS, Ribosomal protein L19 (COG0335): VEIS_RS04050 (WP_011808621.1, 128 aa)
- RplT, Ribosomal protein L20 (COG0292): VEIS_RS15030 (WP_011810820.1, 119 aa)
- RplU, Ribosomal protein L21 (COG0261): VEIS_RS18950 (WP_011811611.1, 103 aa)
- RplV, Ribosomal protein L22 (COG0091): VEIS_RS06195 (WP_011809047.1, 110 aa)
- RplW, Ribosomal protein L23 (COG0089): VEIS_RS06180 (WP_011809044.1, 104 aa)
- RplX, Ribosomal protein L24 (COG0198): VEIS_RS11340 (WP_011810065.1, 106 aa)
- RplY, Ribosomal protein L25 (general stress protein Ctc) (COG1825): VEIS_RS04680 (WP_011808741.1, 235 aa)
- RpmA, Ribosomal protein L27 (COG0211): VEIS_RS18945 (WP_011811610.1, 91 aa)
- RpmB, Ribosomal protein L28 (COG0227): VEIS_RS08555 (WP_011809518.1, 77 aa)
- RpmC, Ribosomal protein L29 (COG0255): VEIS_RS06210 (WP_011809050.1, 64 aa)
- RpmD, Ribosomal protein L30/L7E (COG1841): VEIS_RS11305 (WP_011810058.1, 60 aa)
- RpmE, Ribosomal protein L31 (COG0254): VEIS_RS23245 (WP_011812467.1, 84 aa)
- RpmF, Ribosomal protein L32 (COG0333): VEIS_RS15820 (WP_011810976.1, 60 aa)
- RpmG, Ribosomal protein L33 (COG0267): VEIS_RS08550 (WP_011809517.1, 56 aa)
- RpmH, Ribosomal protein L34 (COG0230): VEIS_RS24350 (WP_005798102.1, 44 aa)
- RpmI, Ribosomal protein L35 (COG0291): VEIS_RS15025 (WP_011810819.1, 67 aa)
- RpmJ, Ribosomal protein L36 (COG0257): VEIS_RS11290 (WP_005793651.1, 37 aa)
